Cellular respiration > glycolysis > methylglyoxal degradation > D-lactate dehydrogenase
Olea europaea, MapMan bin assignment (PLAZA 5.0)

Identifier: 2.1.2.4
Parent bin: Cellular respiration > glycolysis > methylglyoxal degradation

Genes assigned to this bin (2):
- Oeu035654.3
- Oeu063072.1
